699240.12 (emmamglass/Bacterial_Pathogens_GENRE_Database): Glycolysis / Gluconeogenesis
Organism: Candidatus Lachnocurva vaginae
19 reactions and 21 genes.
The model file names no subsystems; reactions are grouped by the subsystem or pathway that their identifiers have in BiGG, VMH, KEGG or MetaCyc, so a group may be only a fragment of its pathway.
Gene identifiers with a prefix, such as pmic:NW74_00650, appear to be sequence matches in KEGG and can belong to other species.

1. ALCOHOL-DEHYDROG-RXN, EC 1.1.1.1, 1.1.1.71
   Ethanol + NAD <=> Acetaldehyde + NADH + H+  (cytosol)
   Genes: pmic:NW74_00650 or cth:Cthe_0423

2. Aldehyde Dehydrogenase, Putative (Aldh), EC 1.2.1.3, 1.2.1.5
   H2O + NAD + Acetaldehyde <=> Acetate + NADH + 2 H+  (cytosol)
   Genes: cbac:JI75_06690

3. 3-PGK, EC 2.7.2.3
   3-Phosphoglycerate + ATP <=> ADP + 1,3-Bisphospho-D-glycerate  (cytosol)
   Genes: dsd:GD606_04755 or bprl:CL2_29540

4. 3-phosphoglyceraldehyde dehydrogenase, EC 1.2.1.12, 1.2.1.59
   NAD + Phosphate + Glyceraldehyde3-phosphate <=> 1,3-Bisphospho-D-glycerate + NADH + H+  (cytosol)
   Genes: rto:RTO_17440

5. Phosphoglucomutase, EC 5.4.2.2, 5.4.2.5
   Glucose-1-phosphate <=> D-glucose-6-phosphate  (cytosol)
   Genes: sri:SELR_25710 or bpb:bpr_I1037 or scou:SCORR_v1c07590

6. Glucose-6-Phosphate Isomerase, EC 5.1.3.15, 5.3.1.9
   D-glucose-6-phosphate <=> beta-D-Glucose 6-phosphate  (cytosol)
   Genes: bcw:Q7M_741 or bpb:bpr_I0035

7. Glucose-6-Phosphate Isomerase, EC 5.3.1.9
   beta-D-Glucose 6-phosphate <=> D-fructose-6-phosphate  (cytosol)
   Genes: bcw:Q7M_741 or bpb:bpr_I0035

8. Glucokinase, EC 2.7.1.1, 2.7.1.2
   ATP + beta-D-Glucose <=> ADP + H+ + beta-D-Glucose 6-phosphate  (cytosol)
   Genes: jas:FJQ89_01375

9. Aldose 1-epimerase, EC 5.1.3.3
   D-Glucose <=> beta-D-Glucose  (cytosol)
   Genes: csci:HDCHBGLK_03553

10. Alpha-D-Glucose-1-Phosphate Phosphohydrolase, EC 3.1.3.10
   H2O + Glucose-1-phosphate => Phosphate + ALPHA-D-GLUCOSE  (cytosol)
   Genes: snt:SPT_1884

11. ATP:alpha-D-glucose 6-phosphotransferase, EC 2.7.1.1, 2.7.1.2
   ATP + ALPHA-D-GLUCOSE <=> ADP + H+ + 6-O-phosphonato-alpha-D-glucopyranose  (cytosol)
   Genes: jas:FJQ89_01375

12. RXN-6182, EC 5.3.1.9
   6-O-phosphonato-alpha-D-glucopyranose <=> 6-O-phosphonato-beta-D-fructofuranose  (cytosol)
   Genes: bcw:Q7M_741 or bpb:bpr_I0035

13. 6-phosphofructokinase, EC 2.7.1.11
   6-O-phosphonato-beta-D-fructofuranose + ATP <=> 1,6-di-O-phosphonato-beta-D-fructofuranose + ADP + H+  (cytosol)
   Genes: rix:RO1_25700

14. 1,6-Diphosphofructose aldolase, EC 4.1.2.13
   1,6-di-O-phosphonato-beta-D-fructofuranose <=> Glycerone-phosphate + Glyceraldehyde3-phosphate  (cytosol)
   Genes: rix:RO1_24870

15. Triosephosphate Isomerase, EC 5.3.1.1
   Glyceraldehyde3-phosphate <=> Glycerone-phosphate  (cytosol)
   Genes: cct:CC1_18650

16. 2-Phospho-D-glycerate 2,3-phosphomutase, EC 5.4.2.1, 5.4.2.11, 5.4.2.12
   3-Phosphoglycerate <=> 2-Phospho-D-glycerate  (cytosol)
   Genes: apr:Apre_0179

17. 14-3-2-protein, EC 4.2.1.11
   2-Phospho-D-glycerate <=> H2O + Phosphoenolpyruvate  (cytosol)
   Genes: rim:ROI_15370

18. ATP:pyruvate 2-O-phosphotransferase, EC 2.7.1.40
   ADP + Phosphoenolpyruvate + H+ <=> ATP + Pyruvate  (cytosol)
   Genes: rix:RO1_02930

19. pyruvate synthase, EC 1.2.7.-, 1.2.7.1
   CoA + Pyruvate + 2 Oxidizedferredoxin <=> CO2 + Acetyl-CoA + H+ + 2 Reducedferredoxin  (cytosol)
   Genes: cso:CLS_24140